Phosphatidylethanolamine biosynthesis in Nitrospirillum viridazoti CBAmc

Class: Phospholipid metabolism. Proteins placed by automatic annotation (unreviewed entries).

Sub-pathway: phosphatidylethanolamine from CDP-diacylglycerol
Step 2 of 2: phosphatidylserine decarboxylase (EC 4.1.1.65). Genes: psd (Y958_08535, A0A248JQU5)
  a 1,2-diacyl-sn-glycero-3-phospho-L-serine + H(+) = a 1,2-diacyl-sn-glycero-3-phosphoethanolamine + CO2 [RHEA:20828]
